# Protein homeostasis > ubiquitin-proteasome system > membrane-associated protein degradation > ER-associated protein degradation (ERAD) > substrate processing > E4 multiubiquitination enzyme (UFD2)

Organism: Sequoiadendron giganteum
Source: MapMan bin assignment (PLAZA 5.0)

Genes assigned to this bin (1):
- SEGI_13711

Identifier: 19.2.4.2.3.1
Parent bin: Protein homeostasis > ubiquitin-proteasome system > membrane-associated protein degradation > ER-associated protein degradation (ERAD) > substrate processing
